Tryptophan metabolism in Campylobacter subantarcticus LMG 24377
Subsystem of AGORA2 Campylobacter subantarcticus LMG 24377, a genome-scale metabolic model of Campylobacter subantarcticus LMG 24377, version 2.01. It holds 4 reactions and 2 genes.

reaction | equation | compartment | EC | gene rule | PMID
indole-3-glycerol-phosphate synthase | 1-(2-Carboxyphenylamino)-1-deoxy-D-ribulose 5-phosphate + H+ => C-(3-Indolyl)-glycerol 3-phosphate + CO2 + H2O | cytosol | 4.1.1.48 | CSUB8523_RS06015 | -
tryptophan synthase (indoleglycerol phosphate) | C-(3-Indolyl)-glycerol 3-phosphate + L-serine => Glyceraldehyde 3-phosphate + H2O + L-tryptophan | cytosol | 4.2.1.20 | CSUB8523_RS08145 | -
(1S,2R)-1-C-(indol-3-yl)glycerol 3-phosphate | C-(3-Indolyl)-glycerol 3-phosphate <=> Glyceraldehyde 3-phosphate + Indole | cytosol | 4.2.1.20 | CSUB8523_RS08145 | -
tryptophan synthase (indole) | Indole + L-serine => H2O + L-tryptophan | cytosol | 4.2.1.122, 4.2.1.20 | CSUB8523_RS08145 | -